Lipoic acid metabolism - Bradyrhizobium japonicum E109
KEGG pathway bjp00785
Organism: Bradyrhizobium japonicum E109 (Prokaryotes > Bacteria > Alphaproteobacteria > Bradyrhizobium)
Projected from a reference pathway through KEGG orthologs, so not all of it need apply to this organism.
Class: Metabolism > Metabolism of cofactors and vitamins

Pyruvate oxidation, pyruvate => acetyl-CoA (module M00307, complete in this genome)
(1) Pyruvate + Thiamin diphosphate => 2-(alpha-Hydroxyethyl)thiamine diphosphate. Pyruvate + Thiamin diphosphate <=> 2-(alpha-Hydroxyethyl)thiamine diphosphate + CO2 (R00014, EC 1.2.4.1). Catalysed by pyruvate dehydrogenase E1 component subunit alpha: RN69_24030; pyruvate dehydrogenase E1 component subunit beta: RN69_24035; pyruvate dehydrogenase E1 component: RN69_33710.
(2) 2-(alpha-Hydroxyethyl)thiamine diphosphate + Enzyme N6-(lipoyl)lysine <=> [Dihydrolipoyllysine-residue acetyltransferase] S-acetyldihydrolipoyllysine + Thiamin diphosphate (R03270, EC 1.2.4.1). Catalysed by pyruvate dehydrogenase E1 component subunit alpha: RN69_24030; pyruvate dehydrogenase E1 component subunit beta: RN69_24035; pyruvate dehydrogenase E1 component: RN69_33710.
(3) [Dihydrolipoyllysine-residue acetyltransferase] S-acetyldihydrolipoyllysine => Acetyl-CoA + Enzyme N6-(dihydrolipoyl)lysine. Acetyl-CoA + Enzyme N6-(dihydrolipoyl)lysine <=> CoA + [Dihydrolipoyllysine-residue acetyltransferase] S-acetyldihydrolipoyllysine (R02569, EC 2.3.1.12). Catalysed by pyruvate dehydrogenase E2 component (dihydrolipoyllysine-residue acetyltransferase): RN69_24050.
  Alternative to steps 1-3: Pyruvate => Acetyl-CoA. Pyruvate + CoA + NAD+ <=> Acetyl-CoA + CO2 + NADH + H+ (R00209, EC 1.2.1.104). Catalysed by pyruvate dehydrogenase E1 component subunit alpha: RN69_24030; pyruvate dehydrogenase E1 component subunit beta: RN69_24035; pyruvate dehydrogenase E1 component: RN69_33710; dihydrolipoyl dehydrogenase: RN69_24060, RN69_02025; pyruvate dehydrogenase E2 component (dihydrolipoyllysine-residue acetyltransferase): RN69_24050.
(4) Enzyme N6-(dihydrolipoyl)lysine <=> Enzyme N6-(lipoyl)lysine. Enzyme N6-(dihydrolipoyl)lysine + NAD+ <=> Enzyme N6-(lipoyl)lysine + NADH + H+ (R07618, EC 1.8.1.4). Catalysed by dihydrolipoyl dehydrogenase: RN69_24060, RN69_02025.

Lipoic acid biosynthesis, plants and bacteria, octanoyl-ACP => dihydrolipoyl-E2/H (module M00881, complete in this genome)
(1) Octanoyl-[acp] => [Lipoyl-carrier protein E2]-N6-octanoyl-L-lysine. Octanoyl-[acp] + Lipoyl-carrier protein E2 <=> [Lipoyl-carrier protein E2]-N6-octanoyl-L-lysine + Acyl-carrier protein (R12427, EC 2.3.1.181). Catalysed by lipoyl(octanoyl) transferase: RN69_21960.
(2) [Lipoyl-carrier protein E2]-N6-octanoyl-L-lysine => Enzyme N6-(dihydrolipoyl)lysine. [Lipoyl-carrier protein E2]-N6-octanoyl-L-lysine + [Fe-S] cluster scaffold protein carrying a [4Fe-4S]2+ cluster + 2 S-Adenosyl-L-methionine + 2 Reduced [2Fe-2S] ferredoxin + 8 H+ <=> Enzyme N6-(dihydrolipoyl)lysine + [Fe-S] cluster scaffold protein + 2 Hydrogen sulfide + 4 Fe2+ + 2 L-Methionine + 2 5'-Deoxyadenosine + 2 Oxidized [2Fe-2S] ferredoxin (R12423, EC 2.8.1.8). Catalysed by lipoyl synthase: RN69_25665.
(3) From the substrate of step 1: Octanoyl-[acp] => [Glycine cleavage system H]-N6-octanoyl-L-lysine. Octanoyl-[acp] + Glycine cleavage system H <=> [Glycine cleavage system H]-N6-octanoyl-L-lysine + Acyl-carrier protein (R12428, EC 2.3.1.181). Catalysed by lipoyl(octanoyl) transferase: RN69_21960.
(4) [Glycine cleavage system H]-N6-octanoyl-L-lysine => Dihydrolipoylprotein. [Glycine cleavage system H]-N6-octanoyl-L-lysine + [Fe-S] cluster scaffold protein carrying a [4Fe-4S]2+ cluster + 2 S-Adenosyl-L-methionine + 2 Reduced [2Fe-2S] ferredoxin + 8 H+ <=> Dihydrolipoylprotein + [Fe-S] cluster scaffold protein + 2 Hydrogen sulfide + 4 Fe2+ + 2 L-Methionine + 2 5'-Deoxyadenosine + 2 Oxidized [2Fe-2S] ferredoxin (R12424, EC 2.8.1.8). Catalysed by lipoyl synthase: RN69_25665.

Glycine cleavage system (module M00621, complete in this genome)
(1) Glycine + Lipoylprotein <=> [Protein]-S8-aminomethyldihydrolipoyllysine + CO2 (R03425, EC 1.4.4.2). Catalysed by glycine cleavage system P protein (glycine dehydrogenase): RN69_19330.
(2) [Protein]-S8-aminomethyldihydrolipoyllysine + Tetrahydrofolate <=> Dihydrolipoylprotein + 5,10-Methylenetetrahydrofolate + Ammonia (R04125, EC 2.1.2.10). Catalysed by glycine cleavage system T protein (aminomethyltransferase): gcvT (RN69_19340).
(3) Dihydrolipoylprotein <=> Lipoylprotein. Dihydrolipoylprotein + NAD+ <=> Lipoylprotein + NADH + H+ (R03815, EC 1.8.1.4). Catalysed by dihydrolipoyl dehydrogenase: RN69_24060, RN69_02025.
(4) From the substrate of step 2: Glycine + Tetrahydrofolate => Ammonia + 5,10-Methylenetetrahydrofolate. Glycine + Tetrahydrofolate + NAD+ <=> 5,10-Methylenetetrahydrofolate + Ammonia + CO2 + NADH + H+ (R01221, EC 1.4.1.27). Catalysed by glycine cleavage system P protein (glycine dehydrogenase): RN69_19330; dihydrolipoyl dehydrogenase: RN69_24060, RN69_02025; glycine cleavage system T protein (aminomethyltransferase): gcvT; glycine cleavage system H protein: RN69_19335.

Further reactions
  2-Oxoglutarate + Thiamin diphosphate => 3-Carboxy-1-hydroxypropyl-ThPP. 2-Oxoglutarate + Thiamin diphosphate <=> 3-Carboxy-1-hydroxypropyl-ThPP + CO2 (R00621, EC 1.2.4.2). Catalysed by 2-oxoglutarate dehydrogenase E1 component: sucA (RN69_02040).
  3-Carboxy-1-hydroxypropyl-ThPP + Enzyme N6-(lipoyl)lysine <=> [Dihydrolipoyllysine-residue succinyltransferase] S-succinyldihydrolipoyllysine + Thiamin diphosphate (R03316, EC 1.2.4.2). Catalysed by 2-oxoglutarate dehydrogenase E1 component: sucA.
  [Dihydrolipoyllysine-residue succinyltransferase] S-glutaryldihydrolipoyllysine => Enzyme N6-(dihydrolipoyl)lysine + Glutaryl-CoA. Glutaryl-CoA + Enzyme N6-(dihydrolipoyl)lysine <=> CoA + [Dihydrolipoyllysine-residue succinyltransferase] S-glutaryldihydrolipoyllysine (R02571, EC 2.3.1.61). Catalysed by 2-oxoglutarate dehydrogenase E2 component (dihydrolipoamide succinyltransferase): RN69_02035.
  [Dihydrolipoyllysine-residue succinyltransferase] S-succinyldihydrolipoyllysine => Succinyl-CoA + Enzyme N6-(dihydrolipoyl)lysine. Succinyl-CoA + Enzyme N6-(dihydrolipoyl)lysine <=> CoA + [Dihydrolipoyllysine-residue succinyltransferase] S-succinyldihydrolipoyllysine (R02570, EC 2.3.1.61). Catalysed by 2-oxoglutarate dehydrogenase E2 component (dihydrolipoamide succinyltransferase): RN69_02035.

Compounds on the reference map, across all species
CO2; Ammonia; Pyruvate; Acetyl-CoA; 2-Oxoglutarate; Glycine; Thiamin diphosphate; Succinyl-CoA; Tetrahydrofolate; 3-Methyl-2-oxobutanoic acid; 5,10-Methylenetetrahydrofolate; 4-Methyl-2-oxopentanoate; 2-Oxoadipate; Glutaryl-CoA; 2-Methylpropanoyl-CoA; (S)-3-Methyl-2-oxopentanoic acid; [Protein]-S8-aminomethyldihydrolipoyllysine; Octanoyl-CoA; Lipoylprotein; Dihydrolipoate; 3-Methylbutanoyl-CoA; Dihydrolipoylprotein; 2-(alpha-Hydroxyethyl)thiamine diphosphate; 3-Carboxy-1-hydroxypropyl-ThPP; Octanoyl-[acp]; [Dihydrolipoyllysine-residue succinyltransferase] S-glutaryldihydrolipoyllysine; Octanoic acid; Enzyme N6-(lipoyl)lysine; Enzyme N6-(dihydrolipoyl)lysine; 3-Methyl-1-hydroxybutyl-ThPP; [Dihydrolipoyllysine-residue (2-methylpropanoyl)transferase] S-(3-methylbutanoyl)dihydrolipoyllysine; 2-Methyl-1-hydroxypropyl-ThPP; [Dihydrolipoyllysine-residue (2-methylpropanoyl)transferase] S-(2-methylpropanoyl)dihydrolipoyllysine; 2-Methyl-1-hydroxybutyl-ThPP; [Dihydrolipoyllysine-residue (2-methylpropanoyl)transferase] S-(2-methylbutanoyl)dihydrolipoyllysine; (S)-2-Methylbutanoyl-CoA; Lipoyl-AMP; (R)-Lipoate; [Dihydrolipoyllysine-residue succinyltransferase] S-succinyldihydrolipoyllysine; [Dihydrolipoyllysine-residue acetyltransferase] S-acetyldihydrolipoyllysine; [Glycine cleavage system H]-N6-octanoyl-L-lysine; [Lipoyl-carrier protein E2]-N6-octanoyl-L-lysine; Dihydrolipoyl-AMP; 4-Carboxy-1-hydroxybutyryl-ThPP

Modules complete in this genome
  Glycine cleavage system (M00621)
  Pyruvate oxidation, pyruvate => acetyl-CoA (M00307)
  Lipoic acid biosynthesis, plants and bacteria, octanoyl-ACP => dihydrolipoyl-E2/H (M00881)

Related pathways
  Citrate cycle (TCA cycle); Fatty acid biosynthesis; Glycine, serine and threonine metabolism; Valine, leucine and isoleucine degradation; Lysine degradation; Pyruvate metabolism
